SapurV1A.0382s0100 targets
Salix purpurea, PlantRegMap

Method: promoter motif matches that lie in conserved elements or pass the FunTFBS conservation filter

Targets with a functional binding site (FunTFBS) (6):
SapurV1A.0002s0740, SapurV1A.0018s0020, SapurV1A.0027s0450, SapurV1A.0093s0460, SapurV1A.0113s0400, SapurV1A.0215s0100

Targets with a motif in a conserved element (21):
SapurV1A.1331s0010, SapurV1A.0066s0380, SapurV1A.0044s0710, SapurV1A.0249s0070, SapurV1A.0205s0320, SapurV1A.0153s0080, SapurV1A.0105s0370, SapurV1A.0280s0150, SapurV1A.0209s0060, SapurV1A.0706s0100, SapurV1A.0076s0270, SapurV1A.0261s0210, SapurV1A.0105s0270, SapurV1A.3505s0010, SapurV1A.0113s0390, SapurV1A.1304s0050, SapurV1A.0177s0120, SapurV1A.0153s0090, SapurV1A.0008s0910, SapurV1A.1822s0020, SapurV1A.0030s0230
